Alginate biosynthesis in Streptomyces pristinaespiralis ATCC 25486

Class: Glycan biosynthesis. Proteins placed by automatic annotation (unreviewed entries).

Other members. Genes: SSDG_05264 (B5HJA3)
